Pathway: Ribosome - Thiomicrospira sp. S5
KEGG pathway thio03010
Organism: Thiomicrospira sp. S5 (Prokaryotes > Bacteria > other Gammaproteobacteria > Thiomicrospira)
The steps and any description are KEGG's general ones. This genome's genes are matched to them by orthology.
Class: Genetic Information Processing > Translation

Genes
- rrf (AYJ59_02425): 5S ribosomal RNA [K01985]
- rrf (AYJ59_03395): 5S ribosomal RNA [K01985]
- rrf (AYJ59_04365): 5S ribosomal RNA [K01985]
- rrf (AYJ59_05845): 5S ribosomal RNA [K01985]
- rpsA (AYJ59_07290): 30S ribosomal protein S1 [K02945]
- AYJ59_06825: 30S ribosomal protein S2 [K02967]
- AYJ59_11680: 30S ribosomal protein S3 [K02982]
- AYJ59_11595: 30S ribosomal protein S4 [K02986]
- AYJ59_11625: 30S ribosomal protein S5 [K02988]
- rpsF (AYJ59_06515): 30S ribosomal protein S6 [K02990]
- AYJ59_11730: 30S ribosomal protein S7 [K02992]
- AYJ59_11640: 30S ribosomal protein S8 [K02994]
- AYJ59_10890: 30S ribosomal protein S9 [K02996]
- rpsJ (AYJ59_11715): 30S ribosomal protein S10 [K02946]
- AYJ59_11600: 30S ribosomal protein S11 [K02948]
- AYJ59_11735: 30S ribosomal protein S12 [K02950]
- AYJ59_11605: 30S ribosomal protein S13 [K02952]
- AYJ59_11645: 30S ribosomal protein S14 [K02954]
- AYJ59_07710: 30S ribosomal protein S15 [K02956]
- rpsP (AYJ59_09900): 30S ribosomal protein S16 [K02959]
- AYJ59_11665: 30S ribosomal protein S17 [K02961]
- rpsR (AYJ59_06520): 30S ribosomal protein S18 [K02963]
- AYJ59_11690: 30S ribosomal protein S19 [K02965]
- AYJ59_10725: 30S ribosomal protein S20 [K02968]
- AYJ59_11760: 50S ribosomal protein L1 [K02863]
- AYJ59_11695: 50S ribosomal protein L2 [K02886]
- AYJ59_11710: 50S ribosomal protein L3 [K02906]
- rplD (AYJ59_11705): 50S ribosomal protein L4 [K02926]
- AYJ59_11650: 50S ribosomal protein L5 [K02931]
- AYJ59_11635: 50S ribosomal protein L6 [K02933]
- rplI (AYJ59_06530): 50S ribosomal protein L9 [K02939]
- AYJ59_11755: 50S ribosomal protein L10 [K02864]
- AYJ59_11765: 50S ribosomal protein L11 [K02867]
- rplL (AYJ59_11750): 50S ribosomal protein L7/L12 [K02935]
- AYJ59_10895: 50S ribosomal protein L13 [K02871]
- AYJ59_11660: 50S ribosomal protein L14 [K02874]
- AYJ59_11615: 50S ribosomal protein L15 [K02876]
- AYJ59_11675: 50S ribosomal protein L16 [K02878]
- rplQ (AYJ59_11585): 50S ribosomal protein L17 [K02879]
- AYJ59_11630: 50S ribosomal protein L18 [K02881]
- AYJ59_09885: 50S ribosomal protein L19 [K02884]
- rplT (AYJ59_05070): 50S ribosomal protein L20 [K02887]
- rplU (AYJ59_11500): 50S ribosomal protein L21 [K02888]
- AYJ59_11685: 50S ribosomal protein L22 [K02890]
- rplW (AYJ59_11700): 50S ribosomal protein L23 [K02892]
- rplX (AYJ59_11655): 50S ribosomal protein L24 [K02895]
- AYJ59_11315: 50S ribosomal protein L25 [K02897]
- rpmA (AYJ59_11495): 50S ribosomal protein L27 [K02899]
- AYJ59_11670: 50S ribosomal protein L29 [K02904]
- AYJ59_11620: 50S ribosomal protein L30 [K02907]
- rpmE2 (AYJ59_12740): 50S ribosomal protein L31 [K02909]
- rpmF (AYJ59_09825): 50S ribosomal protein L32 [K02911]
- rpmG (AYJ59_02570): 50S ribosomal protein L33 [K02913]
- rpmG (AYJ59_03540): 50S ribosomal protein L33 [K02913]
- AYJ59_05065: 50S ribosomal protein L35 [K02916]
